Galactose metabolism in Synergistetes bacterium SGP1
Subsystem of Path2Models BMID000000142730, a genome-scale metabolic model of Synergistetes bacterium SGP1. It holds 9 reactions and 6 genes.
The model assigns no subsystems; reactions are grouped by the KEGG pathway of their KEGG reaction, so a group may be only a fragment of its pathway. Arrows are two-way because the pipeline did not curate directions.

- alpha-D-glucose 6-phosphate(2-) <=> alpha-D-glucose 1-phosphate(2-) in the intracellular. alpha-D-Glucose 1-phosphate 1,6-phosphomutase (EC 5.4.2.10, 5.4.2.2, 5.4.2.5, 5.4.2.6, 5.4.2.8), encoded by SY1_23220.
- H(+) + alpha-D-glucose 6-phosphate(2-) + ADP <=> ATP + alpha-D-glucose in the intracellular. ATP:alpha-D-glucose 6-phosphotransferase (EC 2.7.1.1, 2.7.1.2), encoded by SY1_10090.
- H2O + alpha-D-glucose 6-phosphate(2-) <=> phosphate + alpha-D-glucose in the intracellular. alpha-D-Glucose 6-phosphate phosphohydrolase (EC 3.1.3.9), encoded by SY1_10090.
- H(+) + D-tagatose 1,6-bisphosphate + ADP <=> ATP + D-tagatofuranose 6-phosphate(2-) in the intracellular. ATP:D-tagatose-6-phosphate 1-phosphotransferase (EC 2.7.1.11, 2.7.1.144, 2.7.1.145, 2.7.1.56), encoded by SY1_08210 or SY1_23480.
- 2 H(+) + D-tagatose 1,6-bisphosphate + CDP <=> CTP(3-) + D-tagatofuranose 6-phosphate(2-) in the intracellular. CTP:D-Tagatose 6-phosphate 1-phosphotransferase (EC 2.7.1.11), encoded by SY1_08210 or SY1_23480.
- 2 H(+) + D-tagatose 1,6-bisphosphate + UDP <=> UTP (3-) + D-tagatofuranose 6-phosphate(2-) in the intracellular. UTP:D-Tagatose 6-phosphate 1-phosphotransferase (EC 2.7.1.11), encoded by SY1_08210 or SY1_23480.
- 2 H(+) + D-tagatose 1,6-bisphosphate + IDP <=> ITP(3-) + D-tagatofuranose 6-phosphate(2-) in the intracellular. ITP:D-Tagatose 6-phosphate 1-phosphotransferase (EC 2.7.1.11), encoded by SY1_08210 or SY1_23480.
- UDP-D-glucose(2-) <=> UDP-alpha-D-galactose in the intracellular. UDP-glucose 4-epimerase (EC 5.1.3.2), encoded by SY1_04320.
- H(+) + alpha-D-galactose 1-phosphate(2-) + ADP <=> ATP + D-galactopyranose in the intracellular. ATP:D-galactose 1-phosphotransferase (EC 2.7.1.6), encoded by SY1_04310.

Genes: SY1_23220, SY1_10090, SY1_08210, SY1_23480, SY1_04320, SY1_04310